One subsystem of AGORA2 Anaerococcus jeddahensis DSM 100537, a genome-scale metabolic model of Anaerococcus jeddahensis DSM 100537, version 2.01: 3 reactions and 3 genes.

reaction | equation | compartment | EC | gene rule | PMID
Prolyl-tRNA synthetase | ATP + L-proline + tRNA(Pro) → AMP + Diphosphate + L-Prolyl-tRNA(Pro) | cytosol | 6.1.1.15 | BN2087_RS04795 | -
glutamyl-tRNA reductase | L-Glutamyl-tRNA(Glu) + H+ + NADPH → L-Glutamate 1-semialdehyde + NADP+ + tRNA (Glu) | cytosol | 1.2.1.70 | BN2087_RS02255 | -
Glutamyl-tRNA synthetase | ATP + L-glutamate + tRNA (Glu) → AMP + L-Glutamyl-tRNA(Glu) + Diphosphate | cytosol | 6.1.1.17 | BN2087_RS00725 or BN2087_RS00725 | -

Genes: BN2087_RS02255, BN2087_RS00725, BN2087_RS04795

Subsystem: tRNA Charging